One subsystem of EMBL GEMs Nocardioides jensenii JCM 1364 NBRC 14755, a genome-scale metabolic model of Nocardioides jensenii JCM 1364 NBRC 14755: 4 reactions.
The model file names no subsystems; reactions are grouped by the subsystem or pathway that their identifiers have in BiGG, VMH, KEGG or MetaCyc, so a group may be only a fragment of its pathway.

1. Galactosyltransferase LPS O antigen biosynthesis
   Undecaprenyl phosphate + UDPgalactose => UMP + Undecaprenyl-diphosphate-galactose  (cytosol)

2. Rhamnosyl transferase LPS O antigen biosynthesis
   DTDP-L-rhamnose + Undecaprenyl-diphosphate-galactose => DTDP + H+ + Undecaprenyl-diphosphate-galactose-rhamnose  (cytosol)

3. Mannosyl transferase LPS O antigen biosynthesis
   GDP-D-mannose + Undecaprenyl-diphosphate-galactose-rhamnose => GDP + H+ + Undecaprenyl-diphosphate-galactose-rhamnose-mannose  (cytosol)

4. Abequosyl transferase LPS O antigen biosynthesis
   Undecaprenyl-diphosphate-galactose-rhamnose-mannose + CDP-abequose => CDP + H+ + Undecaprenyl diphosphate galactose-rhamnose-mannose-abequose  (cytosol)

Subsystem: Lipopolysaccharide Biosynthesis / Recycling